Pathway: Pyrimidine metabolism - Acetobacterium wieringae
KEGG pathway awi00240
Organism: Acetobacterium wieringae (Prokaryotes > Bacteria > Clostridia > Acetobacterium)
Derived from the reference map by orthology, which does not show that the pathway is active here.
Only part of this genome's gene assignments is listed here.
Class: Metabolism > Nucleotide metabolism

Pyrimidine ribonucleotide biosynthesis, UMP => UDP/UTP,CDP/CTP (module M00052, complete in this genome):
1. UMP <=> UDP. ATP + UMP <=> ADP + UDP (R00158, EC 2.7.4.22). Catalysed by uridylate kinase: pyrH (CHL1_001766).
2. UDP <=> UTP. ATP + UDP <=> ADP + UTP (R00156, EC 2.7.4.6). Catalysed by nucleoside-diphosphate kinase: CHL1_001174, CHL1_001643.
3. UTP => CTP. ATP + UTP + Ammonia <=> ADP + Orthophosphate + CTP (R00571, EC 6.3.4.2). Catalysed by CTP synthase: CHL1_000516. Alternatively: ATP + UTP + L-Glutamine + H2O <=> ADP + Orthophosphate + CTP + L-Glutamate (R00573, EC 6.3.4.2). Catalysed by CTP synthase: CHL1_000516.
4. CTP <=> CDP. ATP + CDP <=> ADP + CTP (R00570, EC 2.7.4.6). Catalysed by nucleoside-diphosphate kinase: CHL1_001174, CHL1_001643.

Pyrimidine deoxyribonucleotide biosynthesis, UDP => dTTP (module M00938, partly present):
1. UDP => dUDP. dUDP + Thioredoxin disulfide + H2O <=> Thioredoxin + UDP (R02018, EC 1.17.4.1). Catalysed by ribonucleoside-diphosphate reductase alpha chain: CHL1_001738.
2. dUDP <=> dUTP. ATP + dUDP <=> ADP + dUTP (R02331, EC 2.7.4.6). Catalysed by nucleoside-diphosphate kinase: CHL1_001174, CHL1_001643.
3. dUTP => dUMP. dUTP + H2O <=> dUMP + Diphosphate (R02100, EC 3.6.1.23). Catalysed by dUTP diphosphatase: dut (CHL1_001754).
4. dUMP => dTMP. dUMP + 5,10-Methylenetetrahydrofolate <=> Dihydrofolate + dTMP (R02101, EC 2.1.1.45). Catalysed by thymidylate synthase: CHL1_001394. Alternatively: 5,10-Methylenetetrahydrofolate + dUMP + NADPH + H+ <=> Tetrahydrofolate + dTMP + NADP+ (R06613, EC 2.1.1.148). Catalysed by thymidylate synthase (FAD): thyX (CHL1_002670).
5. dTMP => dTDP. ATP + dTMP <=> ADP + dTDP (R02094, EC 2.7.4.9). Catalysed by dTMP kinase: CHL1_003627.
6. dTDP <=> dTTP. ATP + dTDP <=> ADP + dTTP (R02093, EC 2.7.4.6). Catalysed by nucleoside-diphosphate kinase: CHL1_001174, CHL1_001643.

De novo pyrimidine biosynthesis, glutamine (+ PRPP) => UMP (module M00051, partly present):
1. L-Glutamine => Carbamoyl phosphate. 2 ATP + L-Glutamine + HCO3- + H2O <=> 2 ADP + Orthophosphate + L-Glutamate + Carbamoyl phosphate (R00575, EC 6.3.5.5). Catalysed by carbamoyl-phosphate synthase large subunit: carB (CHL1_000170); carbamoyl-phosphate synthase small subunit: carA (CHL1_000169).
2. Carbamoyl phosphate => N-Carbamoyl-L-aspartate. Carbamoyl phosphate + L-Aspartate <=> Orthophosphate + N-Carbamoyl-L-aspartate (R01397, EC 2.1.3.2). Catalysed by aspartate carbamoyltransferase catalytic subunit: pyrB (CHL1_001410).
3. N-Carbamoyl-L-aspartate <=> (S)-Dihydroorotate. (S)-Dihydroorotate + H2O <=> N-Carbamoyl-L-aspartate (R01993, EC 3.5.2.3). Catalysed by dihydroorotase: CHL1_001413.
4. (S)-Dihydroorotate <=> Orotate. (S)-Dihydroorotate + NAD+ <=> Orotate + H+ + NADH (R01869, EC 1.3.1.14). Catalysed by dihydroorotate dehydrogenase (NAD+) catalytic subunit: CHL1_001416.
5. Orotate + 5-Phospho-alpha-D-ribose 1-diphosphate <=> Orotidine 5'-phosphate. Orotidine 5'-phosphate + Diphosphate <=> Orotate + 5-Phospho-alpha-D-ribose 1-diphosphate (R01870, EC 2.4.2.10). Catalysed by orotate phosphoribosyltransferase: pyrE (CHL1_001417).
6. Orotidine 5'-phosphate => UMP. Orotidine 5'-phosphate <=> UMP + CO2 (R00965, EC 4.1.1.23). Catalysed by orotidine-5'-phosphate decarboxylase: pyrF (CHL1_001414).

Deoxyribonucleotide biosynthesis, ADP/GDP/CDP/UDP => dATP/dGTP/dCTP/dUTP (module M00053, partly present):
1. ADP => dADP. dADP + Thioredoxin disulfide + H2O <=> Thioredoxin + ADP (R02017, EC 1.17.4.1). Catalysed by ribonucleoside-diphosphate reductase alpha chain: CHL1_001738.
2. dADP => dATP. ATP + dADP <=> ADP + dATP (R01137, EC 2.7.4.6). Catalysed by nucleoside-diphosphate kinase: CHL1_001174, CHL1_001643.
3. New starting compound: GDP => dGDP. dGDP + Thioredoxin disulfide + H2O <=> GDP + Thioredoxin (R02019, EC 1.17.4.1). Catalysed by ribonucleoside-diphosphate reductase alpha chain: CHL1_001738.
4. dGDP => dGTP. ATP + dGDP <=> ADP + dGTP (R01857, EC 2.7.4.6). Catalysed by nucleoside-diphosphate kinase: CHL1_001174, CHL1_001643.
5. New starting compound: CDP => dCDP. dCDP + Thioredoxin disulfide + H2O <=> Thioredoxin + CDP (R02024, EC 1.17.4.1). Catalysed by ribonucleoside-diphosphate reductase alpha chain: CHL1_001738.
6. dCDP <=> dCTP. ATP + dCDP <=> ADP + dCTP (R02326, EC 2.7.4.6). Catalysed by nucleoside-diphosphate kinase: CHL1_001174, CHL1_001643.
7. New starting compound: UDP => dUDP. Reaction R02018 (CHL1_001738), as in step 1 of module M00938.
8. dUDP <=> dUTP. Reaction R02331 (CHL1_001174, CHL1_001643), as in step 2 of module M00938.

Further reactions:
Uracil => UMP. UMP + Diphosphate <=> Uracil + 5-Phospho-alpha-D-ribose 1-diphosphate (R00966, EC 2.4.2.9). Catalysed by uracil phosphoribosyltransferase: upp (CHL1_002448).
UMP => Uridine. UMP + H2O <=> Uridine + Orthophosphate (R00963, EC 3.1.3.5). Catalysed by 5'-nucleotidase: CHL1_000157; 5'-nucleotidase: CHL1_000026; 5'-nucleotidase / UDP-sugar diphosphatase: CHL1_002478.
dUMP => dUDP. ATP + dUMP <=> ADP + dUDP (R02098, EC 2.7.4.9). Catalysed by dTMP kinase: CHL1_003627.
dUMP => Deoxyuridine. dUMP + H2O <=> Deoxyuridine + Orthophosphate (R02102, EC 3.1.3.5). Catalysed by 5'-nucleotidase: CHL1_000157; 5'-nucleotidase: CHL1_000026; 5'-nucleotidase / UDP-sugar diphosphatase: CHL1_002478.
dTMP => Thymidine. dTMP + H2O <=> Thymidine + Orthophosphate (R01569, EC 3.1.3.5). Catalysed by 5'-nucleotidase: CHL1_000157; 5'-nucleotidase: CHL1_000026; 5'-nucleotidase / UDP-sugar diphosphatase: CHL1_002478.
UTP => dUTP. UTP + Formate <=> dUTP + CO2 + H2O (R11635, EC 1.1.98.6). Catalysed by ribonucleoside-triphosphate reductase (formate): CHL1_003304.
CMP => Cytidine. CMP + H2O <=> Cytidine + Orthophosphate (R00511, EC 3.1.3.5). Catalysed by 5'-nucleotidase: CHL1_000157; 5'-nucleotidase: CHL1_000026; 5'-nucleotidase / UDP-sugar diphosphatase: CHL1_002478.
dCMP => dUMP. dCMP + H2O <=> dUMP + Ammonia (R01663, EC 3.5.4.12). Catalysed by dCMP deaminase: CHL1_001944.
dCMP => Deoxycytidine. dCMP + H2O <=> Deoxycytidine + Orthophosphate (R01664, EC 3.1.3.5). Catalysed by 5'-nucleotidase: CHL1_000157; 5'-nucleotidase: CHL1_000026; 5'-nucleotidase / UDP-sugar diphosphatase: CHL1_002478.
2'-Deoxy-5-hydroxymethylcytidine-5'-diphosphate => 2'-Deoxy-5-hydroxymethylcytidine-5'-triphosphate. 2'-Deoxy-5-hydroxymethylcytidine-5'-diphosphate + ATP <=> 2'-Deoxy-5-hydroxymethylcytidine-5'-triphosphate + ADP (R00139, EC 2.7.4.6). Catalysed by nucleoside-diphosphate kinase: CHL1_001174, CHL1_001643.
dCTP => dUTP. dCTP + H2O <=> dUTP + Ammonia (R02325, EC 3.5.4.13). Catalysed by dCTP deaminase: dcd (CHL1_002559).
CTP => dCTP. CTP + Formate <=> dCTP + CO2 + H2O (R11636, EC 1.1.98.6). Catalysed by ribonucleoside-triphosphate reductase (formate): CHL1_003304.
2',3'-Cyclic UMP => 3'-UMP. 2',3'-Cyclic UMP + H2O <=> 3'-UMP (R03538, EC 3.1.4.16). Catalysed by 2',3'-cyclic-nucleotide 2'-phosphodiesterase: CHL1_001747.
2',3'-Cyclic CMP => 3'-CMP. 2',3'-Cyclic CMP + H2O <=> 3'-CMP (R03929, EC 3.1.4.16). Catalysed by 2',3'-cyclic-nucleotide 2'-phosphodiesterase: CHL1_001747.

Modules complete in this genome:
Pyrimidine ribonucleotide biosynthesis, UMP => UDP/UTP,CDP/CTP (M00052)
